# Bile secretion - Capricornis sumatraensis (Sumatran serow)
KEGG pathway csum04976
Organism: Capricornis sumatraensis (Sumatran serow) (Eukaryotes > Animals > Mammals > Artiodactyla)
Derived from the reference map by orthology, which does not show that the pathway is active here.
Class: Organismal Systems > Digestive system

Interactions and regulation (reference wiring, genes placed by orthology):
* Key: -> activation, -| inhibition, => induced expression, =| repressed expression, --- binding, -+- dissociation, ..> indirect effect, -/- lost interaction, ... state change.
* Cholic acid/Chenodeoxycholate/Taurocholate --- NR1H4
* NR1H4 --- RXRA
* NR1H4 => NR0B2; ABCB11; ABCC2
* NR0B2 =| CYP7A1; SLCO1A2/SLCO1B3; SLC10A1
* NR1H4 => 138080079 [ABCB4]; SLC51A
* SCT -> SCTR
* SCTR -> GNAS/138091473 [GNAS]
* GNAS/138091473 [GNAS] -> ADCY1 group (ADCY1, ADCY2, ADCY3, ADCY4, ADCY5, ADCY6, ADCY7, ADCY8, ADCY9)
* ADCY1 group -> 3',5'-Cyclic AMP
* 3',5'-Cyclic AMP -> PRKACB/PRKACA
* PRKACB/PRKACA -> CFTR

Genes:
* HMGCR (138095421): hydroxymethylglutaryl-CoA reductase (NADPH) [K00021; EC 1.1.1.34]
* CYP7A1 (138088553): cholesterol 7alpha-monooxygenase [K00489; EC 1.14.14.23]
* 138081328: bile acid-CoA:amino acid N-acyltransferase [K00659; EC 2.3.1.65, 3.1.2.27, 3.1.2.2]
* 138073027: UDP-glucuronosyltransferase 1A1-like isoform X1 [K00699; EC 2.4.1.17]
* 138081780: UDP-glucuronosyltransferase 2C1-like [K00699; EC 2.4.1.17]
* 138082005: UDP-glucuronosyltransferase 2C1-like [K00699; EC 2.4.1.17]
* EPHX1 (138090496): microsomal epoxide hydrolase [K01253; EC 3.3.2.9]
* FXYD2 (138092377): sodium/potassium-transporting ATPase subunit gamma (FXYD domain-containing ion transport regulator 2) [K01538]
* ATP1A1 (138073115): sodium/potassium-transporting ATPase subunit alpha [K01539; EC 7.2.2.13]
* 138074251: sodium/potassium-transporting ATPase subunit alpha [K01539; EC 7.2.2.13]
* 138074429: sodium/potassium-transporting ATPase subunit alpha [K01539; EC 7.2.2.13]
* ATP1A3 (138096817): sodium/potassium-transporting ATPase subunit alpha [K01539; EC 7.2.2.13]
* ATP1B4 (138071456): sodium/potassium-transporting ATPase subunit beta [K01540]
* ATP1B3 (138083234): sodium/potassium-transporting ATPase subunit beta [K01540]
* ATP1B2 (138084234): sodium/potassium-transporting ATPase subunit beta [K01540]
* ATP1B1 (138090347): sodium/potassium-transporting ATPase subunit beta [K01540]
* SLCO1A2 (138078960): solute carrier organic anion transporter family, member 1A [K03460]
* PRKACB (138071678): protein kinase A [K04345; EC 2.7.11.11]
* PRKACA (138085928): protein kinase A [K04345; EC 2.7.11.11]
* SCTR (138075690): secretin receptor [K04588]
* GNAS (138091471): guanine nucleotide-binding protein G(s) subunit alpha [K04632]
* 138091473: guanine nucleotide-binding protein G(s) subunit alpha [K04632]
* KCNN2 (138073676): potassium intermediate/small conductance calcium-activated channel subfamily N member 2 [K04943]
* CFTR (138079699): cystic fibrosis transmembrane conductance regulator [K05031; EC 5.6.1.6]
* SLCO1B3 (138078958): solute carrier organic anion transporter family, member 1B [K05043]
* SCT (138082794): secretin [K05263]
* 138079683: ATP-binding cassette, subfamily B (MDR/TAP), member 1 [K05658; EC 7.6.2.2]
* ABCB1 (138079983): ATP-binding cassette, subfamily B (MDR/TAP), member 1 [K05658; EC 7.6.2.2]
* 138080079: ATP-binding cassette, subfamily B (MDR/TAP), member 4 [K05659; EC 7.6.2.2]
* ABCB11 (138075506): ATP-binding cassette, subfamily B (MDR/TAP), member 11 [K05664]
* ABCC2 (138070375): ATP-binding cassette, subfamily C (CFTR/MRP), member 2 [K05666]
* ABCC3 (138083730): ATP-binding cassette, subfamily C (CFTR/MRP), member 3 [K05667]
* ABCG2 (138082430): ATP-binding cassette, subfamily G (WHITE), member 2 [K05681]
* ABCG5 (138082155): ATP-binding cassette, subfamily G (WHITE), member 5 (sterolin 1) [K05683]
* ABCG8 (138077767): ATP-binding cassette, subfamily G (WHITE), member 8 (sterolin 2) [K05684]
* SLC9A1 (138075582): solute carrier family 9 (sodium/hydrogen exchanger), member 1 [K05742]
* SLC2A1 (138074396): MFS transporter, SP family, solute carrier family 2 (facilitated glucose transporter), member 1 [K07299]
* ADCY1 (138080288): adenylate cyclase 1 [K08041; EC 4.6.1.1]
* ADCY2 (138094475): adenylate cyclase 2 [K08042; EC 4.6.1.1]
* ADCY3 (138072909): adenylate cyclase 3 [K08043; EC 4.6.1.1]
* ADCY4 (138072361): adenylate cyclase 4 [K08044; EC 4.6.1.1]
* ADCY5 (138086099): adenylate cyclase 5 [K08045; EC 4.6.1.1]
* ADCY6 (138079008): adenylate cyclase 6 [K08046; EC 4.6.1.1]
* ADCY7 (138096291): adenylate cyclase 7 [K08047; EC 4.6.1.1]
* ADCY8 (138088430): adenylate cyclase 8 [K08048; EC 4.6.1.1]
* ADCY9 (138076827): adenylate cyclase 9 [K08049; EC 4.6.1.1]
* 138089829: MFS transporter, OCT family, solute carrier family 22 (organic cation transporter), member 1 [K08198]
* SLC22A7 (138098018): MFS transporter, OCT family, solute carrier family 22 (organic anion transporter), member 7 [K08204]
* SLC22A8 (138084225): MFS transporter, OCT family, solute carrier family 22 (organic anion transporter), member 8 [K08205]
* RXRA (138092327): retinoid X receptor alpha [K08524]
* NR1H4 (138077752): farnesoid X receptor [K08537]
* NR0B2 (138076481): nuclear receptor subfamily 0 group B member 2 [K08563]
* SLC27A5 (138096613): solute carrier family 27 (fatty acid transporter), member 5 [K08748; EC 6.2.1.7]
* AQP1 (138080246): aquaporin-1 [K09864]
* AQP4 (138097597): aquaporin-4 [K09866]
* AQP8 (138076134): aquaporin-8 [K09869]
* AQP9 (138072714): aquaporin-9 [K09877]
* SLC9A3 (138094586): solute carrier family 9 (sodium/hydrogen exchanger), member 3 [K12040]
* LDLR (138086502): low-density lipoprotein receptor [K12473]
* SLC4A4 (138081773): solute carrier family 4 (sodium bicarbonate cotransporter), member 4 [K13575]
* SLC4A2 (138079929): solute carrier family 4 (anion exchanger), member 2 [K13855]
* SLC4A5 (138081340): solute carrier family 4 (sodium bicarbonate cotransporter), member 5 [K13857]
* SCARB1 (138093505): scavenger receptor class B, member 1 [K13885]
* 138093592: solute carrier family 5 (sodium/glucose cotransporter), member 1 [K14158]
* SLC5A1 (138093712): solute carrier family 5 (sodium/glucose cotransporter), member 1 [K14158]
* SLC10A1 (138072680): solute carrier family 10 (sodium/bile acid cotransporter), member 1 [K14341]
* SLC10A2 (138089057): solute carrier family 10 (sodium/bile acid cotransporter), member 2 [K14342]
* NCEH1 (138091871): neutral cholesterol ester hydrolase 1 [K14349; EC 3.1.1.-]
* SLC51A (138073561): organic solute transporter subunit alpha [K14360]
* CA2 (138088375): carbonic anhydrase 2 [K18245; EC 4.2.1.1]
